# Thhalv10013872m.g targets

Organism: Eutrema salsugineum
Source: PlantRegMap
Method: promoter scan with the factor's binding motif, no further support

Genes with the motif in their promoter (354):
Thhalv10000091m.g, Thhalv10000096m.g, Thhalv10000112m.g, Thhalv10000156m.g, Thhalv10000411m.g, Thhalv10000481m.g, Thhalv10000508m.g, Thhalv10000544m.g, Thhalv10000601m.g, Thhalv10000716m.g, Thhalv10000726m.g, Thhalv10000769m.g, Thhalv10000773m.g, Thhalv10000815m.g, Thhalv10000840m.g, Thhalv10000841m.g, Thhalv10000936m.g, Thhalv10001133m.g, Thhalv10001137m.g, Thhalv10001163m.g, Thhalv10001242m.g, Thhalv10001320m.g, Thhalv10001442m.g, Thhalv10001448m.g, Thhalv10001486m.g,
Thhalv10001652m.g, Thhalv10001659m.g, Thhalv10001762m.g, Thhalv10001903m.g, Thhalv10002143m.g, Thhalv10002195m.g, Thhalv10002363m.g, Thhalv10002368m.g, Thhalv10002423m.g, Thhalv10002452m.g, Thhalv10002494m.g, Thhalv10002555m.g, Thhalv10002782m.g, Thhalv10002841m.g, Thhalv10002868m.g, Thhalv10002904m.g, Thhalv10002906m.g, Thhalv10002924m.g, Thhalv10003061m.g, Thhalv10003064m.g, Thhalv10003081m.g, Thhalv10003194m.g, Thhalv10003258m.g, Thhalv10003367m.g, Thhalv10003474m.g,
Thhalv10003540m.g, Thhalv10003835m.g, Thhalv10003856m.g, Thhalv10003897m.g, Thhalv10003960m.g, Thhalv10003964m.g, Thhalv10004012m.g, Thhalv10004371m.g, Thhalv10004692m.g, Thhalv10004893m.g, Thhalv10005225m.g, Thhalv10005226m.g, Thhalv10005418m.g, Thhalv10005455m.g, Thhalv10005584m.g, Thhalv10005803m.g, Thhalv10005823m.g, Thhalv10005834m.g, Thhalv10006001m.g, Thhalv10006026m.g, Thhalv10006082m.g, Thhalv10006084m.g, Thhalv10006096m.g, Thhalv10006104m.g, Thhalv10006182m.g,
Thhalv10006257m.g, Thhalv10006348m.g, Thhalv10006391m.g, Thhalv10006425m.g, Thhalv10006437m.g, Thhalv10006503m.g, Thhalv10006558m.g, Thhalv10006602m.g, Thhalv10006863m.g, Thhalv10007033m.g, Thhalv10007239m.g, Thhalv10007384m.g, Thhalv10007425m.g, Thhalv10007532m.g, Thhalv10007635m.g, Thhalv10007652m.g, Thhalv10007658m.g, Thhalv10007825m.g, Thhalv10007895m.g, Thhalv10008013m.g, Thhalv10008244m.g, Thhalv10008268m.g, Thhalv10008335m.g, Thhalv10008409m.g, Thhalv10008486m.g,
Thhalv10008489m.g, Thhalv10008530m.g, Thhalv10008567m.g, Thhalv10008645m.g, Thhalv10008736m.g, Thhalv10008750m.g, Thhalv10009231m.g, Thhalv10009310m.g, Thhalv10009323m.g, Thhalv10009416m.g, Thhalv10009445m.g, Thhalv10009551m.g, Thhalv10009563m.g, Thhalv10009792m.g, Thhalv10009820m.g, Thhalv10009982m.g, Thhalv10010148m.g, Thhalv10010190m.g, Thhalv10010221m.g, Thhalv10010225m.g, Thhalv10010250m.g, Thhalv10010270m.g, Thhalv10010314m.g, Thhalv10010318m.g, Thhalv10010418m.g,
Thhalv10010578m.g, Thhalv10010645m.g, Thhalv10010720m.g, Thhalv10010796m.g, Thhalv10010964m.g, Thhalv10011065m.g, Thhalv10011138m.g, Thhalv10011143m.g, Thhalv10011180m.g, Thhalv10011183m.g, Thhalv10011262m.g, Thhalv10011432m.g, Thhalv10011703m.g, Thhalv10011811m.g, Thhalv10011856m.g, Thhalv10012069m.g, Thhalv10012109m.g, Thhalv10012196m.g, Thhalv10012301m.g, Thhalv10012338m.g, Thhalv10012477m.g, Thhalv10012490m.g, Thhalv10012580m.g, Thhalv10012805m.g, Thhalv10012903m.g,
Thhalv10012975m.g, Thhalv10013134m.g, Thhalv10013359m.g, Thhalv10013410m.g, Thhalv10013635m.g, Thhalv10013809m.g, Thhalv10013842m.g, Thhalv10013846m.g, Thhalv10014089m.g, Thhalv10014220m.g, Thhalv10014595m.g, Thhalv10014786m.g, Thhalv10015053m.g, Thhalv10015092m.g, Thhalv10015096m.g, Thhalv10015159m.g, Thhalv10015162m.g, Thhalv10015163m.g, Thhalv10015258m.g, Thhalv10015347m.g, Thhalv10015399m.g, Thhalv10015432m.g, Thhalv10015495m.g, Thhalv10015508m.g, Thhalv10015639m.g,
Thhalv10015662m.g, Thhalv10015671m.g, Thhalv10015725m.g, Thhalv10015813m.g, Thhalv10015885m.g, Thhalv10015987m.g, Thhalv10016195m.g, Thhalv10016218m.g, Thhalv10016227m.g, Thhalv10016228m.g, Thhalv10016330m.g, Thhalv10016338m.g, Thhalv10016377m.g, Thhalv10016513m.g, Thhalv10016557m.g, Thhalv10016581m.g, Thhalv10016606m.g, Thhalv10016926m.g, Thhalv10016944m.g, Thhalv10017002m.g, Thhalv10017068m.g, Thhalv10017320m.g, Thhalv10017474m.g, Thhalv10017477m.g, Thhalv10017618m.g,
Thhalv10017629m.g, Thhalv10017691m.g, Thhalv10017722m.g, Thhalv10017788m.g, Thhalv10017849m.g, Thhalv10018100m.g, Thhalv10018190m.g, Thhalv10018258m.g, Thhalv10018332m.g, Thhalv10018417m.g, Thhalv10018422m.g, Thhalv10018467m.g, Thhalv10018583m.g, Thhalv10018778m.g, Thhalv10018780m.g, Thhalv10018799m.g, Thhalv10018818m.g, Thhalv10019106m.g, Thhalv10019178m.g, Thhalv10019293m.g, Thhalv10019330m.g, Thhalv10019385m.g, Thhalv10019408m.g, Thhalv10019456m.g, Thhalv10019504m.g,
Thhalv10019582m.g, Thhalv10019720m.g, Thhalv10019943m.g, Thhalv10020099m.g, Thhalv10020475m.g, Thhalv10020659m.g, Thhalv10020669m.g, Thhalv10020700m.g, Thhalv10020706m.g, Thhalv10020714m.g, Thhalv10020750m.g, Thhalv10020751m.g, Thhalv10020844m.g, Thhalv10020996m.g, Thhalv10021046m.g, Thhalv10021081m.g, Thhalv10021227m.g, Thhalv10021426m.g, Thhalv10021448m.g, Thhalv10021508m.g, Thhalv10021588m.g, Thhalv10021647m.g, Thhalv10021850m.g, Thhalv10021968m.g, Thhalv10021973m.g,
Thhalv10021988m.g, Thhalv10021996m.g, Thhalv10022140m.g, Thhalv10022151m.g, Thhalv10022320m.g, Thhalv10022327m.g, Thhalv10022333m.g, Thhalv10022335m.g, Thhalv10022350m.g, Thhalv10022543m.g, Thhalv10022548m.g, Thhalv10022628m.g, Thhalv10022695m.g, Thhalv10022711m.g, Thhalv10023015m.g, Thhalv10023077m.g, Thhalv10023230m.g, Thhalv10023246m.g, Thhalv10023255m.g, Thhalv10023293m.g, Thhalv10023296m.g, Thhalv10023427m.g, Thhalv10023540m.g, Thhalv10023550m.g, Thhalv10023592m.g,
Thhalv10023814m.g, Thhalv10023826m.g, Thhalv10023934m.g, Thhalv10023945m.g, Thhalv10023958m.g, Thhalv10023973m.g, Thhalv10024032m.g, Thhalv10024080m.g, Thhalv10024135m.g, Thhalv10024140m.g, Thhalv10024302m.g, Thhalv10024315m.g, Thhalv10024362m.g, Thhalv10024439m.g, Thhalv10024752m.g, Thhalv10024932m.g, Thhalv10024974m.g, Thhalv10025086m.g, Thhalv10025163m.g, Thhalv10025235m.g, Thhalv10025283m.g, Thhalv10025323m.g, Thhalv10025470m.g, Thhalv10025500m.g, Thhalv10025708m.g,
Thhalv10025754m.g, Thhalv10026013m.g, Thhalv10026018m.g, Thhalv10026021m.g, Thhalv10026067m.g, Thhalv10026148m.g, Thhalv10026257m.g, Thhalv10026290m.g, Thhalv10026412m.g, Thhalv10026465m.g, Thhalv10026718m.g, Thhalv10026755m.g, Thhalv10026758m.g, Thhalv10026849m.g, Thhalv10026917m.g, Thhalv10027077m.g, Thhalv10027081m.g, Thhalv10027095m.g, Thhalv10027224m.g, Thhalv10027471m.g, Thhalv10027523m.g, Thhalv10027669m.g, Thhalv10027773m.g, Thhalv10027838m.g, Thhalv10027847m.g,
Thhalv10027870m.g, Thhalv10027905m.g, Thhalv10027952m.g, Thhalv10027956m.g, Thhalv10027981m.g, Thhalv10027984m.g, Thhalv10028032m.g, Thhalv10028092m.g, Thhalv10028145m.g, Thhalv10028254m.g, Thhalv10028381m.g, Thhalv10028397m.g, Thhalv10028419m.g, Thhalv10028461m.g, Thhalv10028485m.g, Thhalv10028491m.g, Thhalv10028507m.g, Thhalv10028534m.g, Thhalv10028538m.g, Thhalv10028559m.g, Thhalv10028679m.g, Thhalv10028732m.g, Thhalv10028762m.g, Thhalv10028848m.g, Thhalv10028871m.g,
Thhalv10029106m.g, Thhalv10029249m.g, Thhalv10029330m.g, Thhalv10029467m.g
